A KEGG organism pathway
Organism: Woronichinia naegeliana (Prokaryotes > Bacteria > Cyanobacteriota > Woronichinia)
Derived from the reference map by orthology, which does not show that the pathway is active here.

[Reaction sequence 1 (genes listed for only part of it)]
Step 1: Glycine => L-Serine. 5,10-Methylenetetrahydrofolate + Glycine + H2O <=> Tetrahydrofolate + L-Serine (R00945, EC 2.1.2.1). Catalysed by glycine hydroxymethyltransferase: KA717_02940.
Step 2: L-Serine => Hydroxypyruvate. L-Serine + Glyoxylate <=> Hydroxypyruvate + Glycine (R00588, EC 2.6.1.45). Catalysed by alanine-glyoxylate transaminase / serine-glyoxylate transaminase / serine-pyruvate transaminase: KA717_18520.
Step 3: Hydroxypyruvate => D-Glycerate. Reaction R01388. No gene is listed for this step.
Step 4: D-Glycerate => 2-Phospho-D-glycerate. Reaction R08572. No gene is listed for this step.
Step 5: 2-Phospho-D-glycerate <=> Phosphoenolpyruvate. 2-Phospho-D-glycerate <=> Phosphoenolpyruvate + H2O (R00658, EC 4.2.1.11). Catalysed by enolase 1/2/3: eno (KA717_19350).
Step 6: Phosphoenolpyruvate => Oxaloacetate. Orthophosphate + Oxaloacetate <=> H2O + Phosphoenolpyruvate + CO2 (R00345, EC 4.1.1.31). Catalysed by phosphoenolpyruvate carboxylase: ppc (KA717_34190).
Step 7: Oxaloacetate => (S)-Malate. (S)-Malate + NAD+ <=> Oxaloacetate + NADH + H+ (R00342, EC 1.1.1.37). Catalysed by malate dehydrogenase: mdh (KA717_18995).
Step 8: (S)-Malate => L-Malyl-CoA. Reaction R01256. No gene is listed for this step.
Step 9: L-Malyl-CoA => Glyoxylate. Reaction R00473. No gene is listed for this step.
Step 10: Glyoxylate => Glycine. Reaction R00588 (KA717_18520), as in step 2 of reaction sequence 1.

[Reaction sequence 2 (genes listed for only part of it)]
Step 1: Formaldehyde => Glycerone. Reaction R01440. No gene is listed for this step.
Step 2: Glycerone => Glycerone phosphate. Reaction R01011. No gene is listed for this step.
Step 3: Glycerone phosphate <=> D-Fructose 1,6-bisphosphate. D-Fructose 1,6-bisphosphate <=> Glycerone phosphate + D-Glyceraldehyde 3-phosphate (R01068, EC 4.1.2.13). Catalysed by fructose-bisphosphate aldolase, class II: fba (KA717_34560).
Step 4: D-Fructose 1,6-bisphosphate => D-Fructose 6-phosphate. D-Fructose 1,6-bisphosphate + H2O <=> D-Fructose 6-phosphate + Orthophosphate (R00762, EC 3.1.3.11). Catalysed by fructose-1,6-bisphosphatase I: fbp (KA717_21505); fructose-1,6-bisphosphatase II / sedoheptulose-1,7-bisphosphatase: glpX (KA717_34565).

[Further reactions]
  Acetate <=> Acetyl phosphate. ATP + Acetate <=> ADP + Acetyl phosphate (R00315, EC 2.7.2.1). Catalysed by acetate kinase: KA717_35355.
  Acetate <=> Acetyl-CoA. ATP + Acetate + CoA <=> AMP + Diphosphate + Acetyl-CoA (R00235, EC 6.2.1.1). Catalysed by acetyl-CoA synthetase: acs (KA717_07255).
  5-Amino-6-(1-D-ribitylamino)uracil => 5-Amino-5-(4-hydroxybenzyl)-6-(D-ribitylimino)-5,6-dihydrouracil. 5-Amino-6-(1-D-ribitylamino)uracil + L-Tyrosine + S-Adenosyl-L-methionine <=> 5-Amino-5-(4-hydroxybenzyl)-6-(D-ribitylimino)-5,6-dihydrouracil + Iminoglycine + L-Methionine + 5'-Deoxyadenosine (R12161, EC 2.5.1.147). Catalysed by 5-amino-6-(D-ribitylamino)uracil---L-tyrosine 4-hydroxyphenyl transferase: cofH (KA717_35230).
  5-Amino-5-(4-hydroxybenzyl)-6-(D-ribitylimino)-5,6-dihydrouracil => 7,8-Didemethyl-8-hydroxy-5-deazariboflavin. 5-Amino-5-(4-hydroxybenzyl)-6-(D-ribitylimino)-5,6-dihydrouracil + S-Adenosyl-L-methionine <=> 7,8-Didemethyl-8-hydroxy-5-deazariboflavin + Ammonia + L-Methionine + 5'-Deoxyadenosine (R12162, EC 4.3.1.32). Catalysed by 7,8-didemethyl-8-hydroxy-5-deazariboflavin synthase: cofG (KA717_11405).
  (2R)-O-Phospho-3-sulfolactate => (2R)-3-Sulfolactate. (2R)-O-Phospho-3-sulfolactate + H2O <=> (2R)-3-Sulfolactate + Orthophosphate (R05789, EC 3.1.3.71). Catalysed by 2-phosphosulfolactate phosphatase: KA717_16850.
  (2R)-3-Sulfolactate => 3-Sulfopyruvate. (2R)-3-Sulfolactate + NAD+ <=> 3-Sulfopyruvate + NADH + H+ (R07136, EC 1.1.1.37). Catalysed by malate dehydrogenase: mdh.
  D-Fructose 6-phosphate => D-Fructose 1,6-bisphosphate. ATP + D-Fructose 6-phosphate <=> ADP + D-Fructose 1,6-bisphosphate (R00756, EC 2.7.1.11). Catalysed by ATP-dependent phosphofructokinase / diphosphate-dependent phosphofructokinase: KA717_36700.
  3-Phospho-D-glycerate => 3-Phosphonooxypyruvate. 3-Phospho-D-glycerate + NAD+ <=> 3-Phosphonooxypyruvate + NADH + H+ (R01513, EC 1.1.1.95). Catalysed by D-3-phosphoglycerate dehydrogenase / 2-oxoglutarate reductase: serA (KA717_12390).
  L-Serine => 5,10-Methylenetetrahydromethanopterin. L-Serine + 5,6,7,8-Tetrahydromethanopterin <=> 5,10-Methylenetetrahydromethanopterin + Glycine + H2O (R09099, EC 2.1.2.1). Catalysed by glycine hydroxymethyltransferase: KA717_02940.
  2-Phospho-D-glycerate <=> 3-Phospho-D-glycerate (R01518, EC 5.4.2.12). Catalysed by 2,3-bisphosphoglycerate-independent phosphoglycerate mutase: gpmI (KA717_20405).
  Pyruvate => Phosphoenolpyruvate. ATP + Pyruvate + H2O <=> AMP + Phosphoenolpyruvate + Orthophosphate (R00199, EC 2.7.9.2). Catalysed by pyruvate, water dikinase: ppsA (KA717_17880).
  S-(Hydroxymethyl)glutathione => S-Formylglutathione. S-(Hydroxymethyl)glutathione + NAD+ <=> S-Formylglutathione + NADH + H+ (R06983, EC 1.1.1.284). Catalysed by S-(hydroxymethyl)glutathione dehydrogenase / alcohol dehydrogenase: KA717_35420.

[Compounds on the reference map, across all species]
CO2; Pyruvate; Acetyl-CoA; Acetate; Oxaloacetate; Glycine; Glyoxylate; Formate; L-Serine; Formaldehyde; Phosphoenolpyruvate; L-Tyrosine; D-Fructose 6-phosphate; Tetrahydrofolate; Glycerone phosphate; D-Glyceraldehyde 3-phosphate; Methanol; 5,10-Methylenetetrahydrofolate; (S)-Malate; Hydroxypyruvate; Glycerone; 3-Phospho-D-glycerate; D-Ribulose 5-phosphate; Methylamine; Acetyl phosphate; D-Xylulose 5-phosphate; CO; D-Glycerate; 2-Oxoadipate; D-Fructose 1,6-bisphosphate; Tyramine; Dimethylamine; Trimethylamine; Sulfoacetaldehyde; 2-Phospho-D-glycerate; Methanofuran; Coenzyme F420; Formylmethanofuran; O-Phospho-L-serine; S-Formylglutathione; N-Methyl-L-glutamate; Reduced coenzyme F420; Trimethylamine N-oxide; 5,6,7,8-Tetrahydromethanopterin; 5-Formyl-5,6,7,8-tetrahydromethanopterin; Methane; 3-Phosphonooxypyruvate; Coenzyme M; 2-(Methylthio)ethanesulfonate; 5,10-Methenyltetrahydromethanopterin; L-Malyl-CoA; 5,10-Methylenetetrahydromethanopterin; 5-Methyl-5,6,7,8-tetrahydromethanopterin; Coenzyme B; 5-Amino-6-(1-D-ribitylamino)uracil; Coenzyme M 7-mercaptoheptanoylthreonine-phosphate heterodisulfide; 3-Sulfopyruvate; D-arabino-Hex-3-ulose 6-phosphate; (2R)-O-Phospho-3-sulfolactate; (2R)-3-Sulfolactate; S-(Hydroxymethyl)glutathione; (R)-(Homo)2-citrate; 2-Oxopimelate; 2-Oxosuberate; 7-Oxoheptanoic acid; 7-Mercaptoheptanoic acid; 7-Mercaptoheptanoylthreonine; (-)-threo-Iso(homo)2-citrate; (R)-(Homo)3-citrate; (-)-threo-Iso(homo)3-citrate; 5-Methyl-H4SPT; Tetrahydrosarcinapterin; Coenzyme F420-3; Coenzyme F420-1; Coenzyme F420-0; 7,8-Didemethyl-8-hydroxy-5-deazariboflavin; (2S)-Lactyl-2-diphospho-5'-guanosine; (2S)-2-Phospholactate; cis-(Homo)2-aconitate; cis-(Homo)3-aconitate; gamma-Glutamyltyramine; (5-Formylfuran-3-yl)methyl phosphate; [5-(Aminomethyl)furan-3-yl]methyl phosphate; [5-(Aminomethyl)furan-3-yl]methyl diphosphate; (4-{4-[2-(gamma-L-Glutamylamino)ethyl]phenoxymethyl}furan-2-yl)methanamine; 5-Amino-5-(4-hydroxybenzyl)-6-(D-ribitylimino)-5,6-dihydrouracil; Dehydro coenzyme F420-0; Enolpyruvoyl-2-diphospho-5'-guanosine

Name of this pathway: Methane metabolism - Woronichinia naegeliana
KEGG pathway wna00680
Class: Metabolism > Energy metabolism

Methane is metabolized principally by methanotrophs and methanogens in the global carbon cycle. Methanotrophs consume methane as the only source of carbon, while methanogens produce methane as a metabolic byproduct. Methylotrophs, which are microorganisms that can obtain energy for growth by oxidizing one-carbon compounds, such as methanol and methane, are situated between methanotrophs and methanogens. Methanogens can obtain energy for growth by converting a limited number of substrates to methane under anaerobic conditions. Three types of methanogenic pathways are known: CO2 to methane, methanol to methane, and acetate to methane. Methanogens use 2-mercaptoethanesulfonate (CoM; coenzyme M) as the terminal methyl carrier in methanogenesis and have four enzymes for CoM biosynthesis. Coenzyme B-Coenzyme M heterodisulfide reductase (Hdr), requiring for the final reaction steps of methanogenic pathway, is divided into two types: cytoplasmic HdrABC in most methanogens and membrane-bound HdrED in Methanosarcina species. In methanotrophs and methyltrophs methane is oxidized to form formaldehyde, which is at the diverging point for further oxidation to CO2 for energy source and assimilation for biosynthesis. There are three pathways that convert formaldehyde to C2 or C3 compounds: serine pathway, ribulose monophosphate pathway, and xylulose monophosphate pathway. The first two pathways are found in prokaryotes and the third is found in yeast. As a special case of methylotrophs, various amines can be used as carbon sources in trimethylamine metabolism.

[Related pathways]
  Glycolysis / Gluconeogenesis; Pentose phosphate pathway; Glycine, serine and threonine metabolism; Lysine biosynthesis; Glyoxylate and dicarboxylate metabolism; Other carbon fixation pathways; Riboflavin metabolism; Folate biosynthesis; Nitrogen metabolism; Sulfur metabolism
